One subsystem of model_violacein_o2 (27410/group-assignment-2021-group_1_vibrio_natriegens_2021), a genome-scale metabolic model of Vibrio natriegens NBRC 15636 = ATCC 14048 = DSM 759: 13 reactions and 24 genes.
The model file names no subsystems; reactions are grouped by the subsystem or pathway that their identifiers have in BiGG, VMH, KEGG or MetaCyc, so a group may be only a fragment of its pathway.

- L-Alanine + Glyoxylate <-> Glycine + Pyruvate in the cytosol. Alanine glyoxylate aminotransferase  irreversible (EC 2.6.1.44), encoded by WP_020334368.1.
- L-Serine + 5,6,7,8-Tetrahydrofolate <-> Glycine + H2O + 5,10-Methylenetetrahydrofolate in the cytosol. Glycine hydroxymethyltransferase, reversible (EC 2.1.2.1), encoded by WP_014234563.1 or WP_020333718.1 or WP_020334946.1.
- Acetyl-CoA + Glycine <-> L-2-Amino-3-oxobutanoate + CoA in the cytosol. Glycine C-acetyltransferase (EC 2.3.1.37), encoded by WP_020333441.1.
- NADP+ + D-Serine <-> 2-Aminomalonate semialdehyde + H+ + NADPH in the cytosol. D-serine dehydrogenase, encoded by WP_020335010.1.
- NADP+ + L-Serine <-> 2-Aminomalonate semialdehyde + H+ + NADPH in the cytosol. L-serine dehydrogenase (EC 1.1.1.276), encoded by WP_020334192.1 or WP_020335010.1.
- ATP + (R)-Glycerate -> D-Glycerate 2-phosphate + ADP + H+ in the cytosol. Glycerate kinase (EC 2.7.1.31), encoded by WP_020333929.1.
- 3-Phospho-D-glycerate + NAD+ -> 3-Phosphohydroxypyruvate + H+ + NADH in the cytosol. Phosphoglycerate dehydrogenase (EC 1.1.1.95), encoded by WP_014233013.1.
- 3-Phosphohydroxypyruvate + L-Glutamate -> 2-Oxoglutarate + O-Phospho-L-serine in the cytosol. Phosphoserine transaminase (EC 2.6.1.52), encoded by WP_031779177.1.
- H2O + O-Phospho-L-serine -> Phosphate + L-Serine in the cytosol. Phosphoserine phosphatase (L-serine) (EC 3.1.3.3), encoded by WP_014232862.1.
- L-Serine -> Ammonium + Pyruvate in the cytosol. L-serine deaminase (EC 4.3.1.19), encoded by WP_014232352.1 or WP_014233589.1 or WP_020333497.1 or WP_020333560.1 or WP_020335220.1.
- H2O + O2 + Sarcosine -> Formaldehyde + Glycine + Hydrogen peroxide in the cytosol. Sarcosine oxidase (EC 1.5.3.1), encoded by WP_020334812.1 or WP_020335344.1 or (WP_014234561.1 and WP_014234562.1 and WP_020335222.1 and WP_020335223.1).
- D-Serine -> Ammonium + Pyruvate in the cytosol. D-serine deaminase (EC 4.3.1.18), encoded by WP_020333012.1.
- NAD+ + L-Threonine -> L-2-Amino-3-oxobutanoate + H+ + NADH in the cytosol. L-threonine dehydrogenase (EC 1.1.1.103), encoded by WP_014234946.1.

Subsystem: Glycine and Serine Metabolism